mRNA Splicing

Organism: Sus scrofa
Source: Reactome R-SSC-72172; GO: RNA splicing (GO:0008380)

Inferred computationally, by protein orthology, from the curated human pathway; names of forms and residue numbers follow that pathway's proteins.

Parent pathway: Processing of Capped Intron-Containing Pre-mRNA
Child pathways:
- pre-mRNA splicing
- U12 Dependent Splicing

Evidence (PubMed): 12226669

Participating genes (sub-pathways included) (163): A0A286ZI50, A0A8W4FCQ0, A0A8W4FJN0, A0A8W4FPE7, ALYREF, AQR, BCAS2, BUD31, C1H9orf78, CACTIN, CASC3, CCDC12, CDC40, CDC5L, CHERP, CRNKL1, CTNNBL1, CWC15, CWC22, CWC25, CWF19L2, DDX39B, DDX41, DDX42, DDX46, DDX5, DHX15, DHX35, DHX38, DHX8, DHX9, EFTUD2, F1RWB7, FAM32A, FAM50A, FUS, GCFC2, GPATCH1, GTF2F1, GTF2F2, HNRNPA1, HNRNPC, HNRNPD, HNRNPF, HNRNPH1, HNRNPH2, HNRNPK, HNRNPL, HNRNPR, HNRNPU, HSPA8, HTATSF1, ISY1, LENG1, LUC7L3, MAGOH, MAGOHB, MTREX, NCBP1, NCBP2, NKAP, NSRP1, PCBP1, PCBP2, PDCD7, PHF5A, PNN, POLR2A, POLR2B, POLR2C, POLR2D, POLR2E, POLR2F, POLR2G, POLR2H, POLR2I, POLR2J, POLR2K, POLR2L, PPIE, PPIG, PPIL1, PPIL2, PPIL3, PPIL4, PPWD1, PQBP1, PRCC, PRKRIP1, PRPF18, PRPF19, PRPF40A, PRPF6, PRPF8, PTBP1, PUF60, RBM10, RBM17, RBM22, RBM25, RBM39, RBM7, RBM8A, RBMX, RNPC3, RNPS1, SAP18, SDE2, SF1, SF3B1, SF3B2, SF3B3, SF3B4, SF3B5, SLU7, SMNDC1, SNRNP25, SNRNP35, SNRNP48, SNRNP70, SNRPA, SNRPA1, SNRPB, SNRPB2, SNRPC, SNRPD1, SNRPD2, SNRPD3, SNRPE, SNRPF, SNRPG, SNRPN, SNW1, SRRM1, SRRM2, SRRT, SRSF1, SRSF10, SRSF12, SRSF2, SRSF3, SRSF5, SRSF7, SRSF9, STEEP1, SUGP1, SYF2, TFIP11, TRA2B, TXNL4A, U2AF1, U2AF1L4, U2AF2, U2SURP, UPF3B, WBP11, WDR70, XAB2, YJU2, ZCRB1, ZMAT5, ZNF830, ZRSR2